Organism: Oryza brachyantha

Inferred computationally, by protein orthology, from the curated rice pathway; names of forms and residue numbers follow that pathway's proteins.

Steps in order:

Reaction 1: ent-copalyl diphosphate synthase
Inputs: geranylgeranyl diphosphate
Outputs: ent-copalyl diphosphate
Location: plastid stroma
Catalyst: OB02G20790 [chloroplast], ent-copalyl diphosphate synthase activity (EC 5.5.1.13)
Where:
  geranylgeranyl diphosphate = 2-trans,6-trans,10-trans-geranylgeranyl diphosphate
  ent-copalyl diphosphate = 5beta,9alpha,10alpha-labda-8(20),13-dien-15-yl diphosphate
Leads to: step 2

Reaction 2: Ent-kaurene synthase
Inputs: ent-copalyl diphosphate [plastid stroma]
Outputs: PPi [chloroplast] + ent-kaur-16-ene [plastid stroma]
Catalyst: Ent-kaurene synthase [chloroplast], ent-kaurene synthase activity (EC 4.2.3.19)
Where:
  ent-kaur-16-ene = ent-kaurene
  Ent-kaurene synthase = any of LOC102721543, OB04G31880

Members (3): LOC102721543, OB02G20790, OB04G31880

These steps make up the pathway: Ent-kaurene biosynthesis
Plant Reactome R-OBR-1119348; GO: ent-kaurene biosynthetic process (GO:0033332)

Part of: Secondary metabolism